Organism: Massilia eburnea. Proteins placed by automatic annotation (unreviewed entries).

Sub-pathway: iminoaspartate from L-aspartate (oxidase route)
Step 1 of 1: L-aspartate oxidase (EC 1.4.3.16). Genes: nadB (GM658_25385, A0A6L6QPA6)
  L-aspartate + O2 = iminosuccinate + H2O2 [RHEA:25876]

Sub-pathway: nicotinate D-ribonucleotide from nicotinate
Step 1 of 1: nicotinate phosphoribosyltransferase (EC 6.3.4.21). Genes: pncB (GM658_08180, A0A6L6QEJ5)
  5-phospho-alpha-D-ribose 1-diphosphate + nicotinate + ATP + H2O = nicotinate beta-D-ribonucleotide + ADP + phosphate + diphosphate [RHEA:36163]

Sub-pathway: quinolinate from L-kynurenine
Step 2 of 3: kynureninase (EC 3.7.1.3). Genes: kynU (GM658_11650, A0A6L6QH72)
  3-hydroxy-L-kynurenine + H2O = 3-hydroxyanthranilate + L-alanine + H(+) [RHEA:25143]
  L-kynurenine + H2O = anthranilate + L-alanine + H(+) [RHEA:16813]

Sub-pathway: quinolinate from iminoaspartate
Step 1 of 1: quinolinate synthase (EC 2.5.1.72). Genes: nadA (GM658_24750, A0A6L6QQ66)
  iminosuccinate + dihydroxyacetone phosphate = quinolinate + phosphate + 2 H2O + H(+) [RHEA:25888]

Sub-pathway: nicotinate D-ribonucleotide from quinolinate
Step 1 of 1: nicotinate-nucleotide diphosphorylase (carboxylating) (EC 2.4.2.19). Genes: GM658_24755 (A0A6L6QPJ2)
  nicotinate beta-D-ribonucleotide + CO2 + diphosphate = quinolinate + 5-phospho-alpha-D-ribose 1-diphosphate + 2 H(+) [RHEA:12733]

Sub-pathway: deamido-NAD(+) from nicotinate D-ribonucleotide
Step 1 of 1: nicotinate-nucleotide adenylyltransferase (EC 2.7.7.18). Genes: nadD (GM658_07750, A0A6L6QFQ4)
  nicotinate beta-D-ribonucleotide + ATP + H(+) = deamido-NAD(+) + diphosphate [RHEA:22860]

Sub-pathway: NAD(+) from deamido-NAD(+) (L-Gln route)
Step 1 of 1: NAD(+) synthase (glutamine-hydrolyzing) (EC 6.3.5.1). Genes: nadE (GM658_01000, A0A6L6QBK1)
  deamido-NAD(+) + L-glutamine + ATP + H2O = L-glutamate + AMP + diphosphate + NAD(+) + H(+) [RHEA:24384]

Pathway: NAD(+) biosynthesis (cofactor biosynthesis) in Massilia eburnea.
